Acetyl-CoA biosynthesis in Ruegeria profundi

Class: Metabolic intermediate biosynthesis. Proteins placed by automatic annotation (unreviewed entries).

Sub-pathway: acetyl-CoA from acetate
Step 1 of 2: acetate kinase (EC 2.7.2.1). Genes: ackA (AVO44_11850, A0A0X3TTI7), ackA (AVO44_05300, A0A0X3TZS5)
  acetate + ATP = acetyl phosphate + ADP [RHEA:11352]
